L-histidine biosynthesis in Escherichia fergusonii ATCC 35469

Class: Amino-acid biosynthesis. Proteins placed by automatic annotation (unreviewed entries).

Sub-pathway: L-histidine from 5-phospho-alpha-D-ribose 1-diphosphate
Step 3 of 9: phosphoribosyl-AMP cyclohydrolase (EC 3.5.4.19); phosphoribosyl-ATP diphosphatase (EC 3.6.1.31). Genes: hisI (EFER_2109, B7LUF7)
  1-(5-phospho-beta-D-ribosyl)-5'-AMP + H2O = 1-(5-phospho-beta-D-ribosyl)-5-[(5-phospho-beta-D-ribosylamino)methylideneamino]imidazole-4-carboxamide [RHEA:20049]
  1-(5-phospho-beta-D-ribosyl)-ATP + H2O = 1-(5-phospho-beta-D-ribosyl)-5'-AMP + diphosphate + H(+) [RHEA:22828]
Step 5 of 9: imidazole glycerol-phosphate synthase (EC 4.3.2.10); glutaminase (EC 3.5.1.2). Genes: hisH (EFER_2106, B7LUF4)
  5-[(5-phospho-1-deoxy-D-ribulos-1-ylimino)methylamino]-1-(5-phospho-beta-D-ribosyl)imidazole-4-carboxamide + L-glutamine = D-erythro-1-(imidazol-4-yl)glycerol 3-phosphate + 5-amino-1-(5-phospho-beta-D-ribosyl)imidazole-4-carboxamide + L-glutamate + H(+) [RHEA:24793]
  L-glutamine + H2O = L-glutamate + NH4(+) [RHEA:15889]
Step 6 of 9: imidazoleglycerol-phosphate dehydratase (EC 4.2.1.19); histidinol-phosphatase (EC 3.1.3.15). Genes: hisB (EFER_2105, B7LUF3)
  D-erythro-1-(imidazol-4-yl)glycerol 3-phosphate = 3-(imidazol-4-yl)-2-oxopropyl phosphate + H2O [RHEA:11040]
  L-histidinol phosphate + H2O = L-histidinol + phosphate [RHEA:14465]
Step 9 of 9: histidinol dehydrogenase (EC 1.1.1.23). Genes: hisD (EFER_2103, B7LUF1)
  L-histidinol + 2 NAD(+) + H2O = L-histidine + 2 NADH + 3 H(+) [RHEA:20641]
